D-alanine biosynthesis in Fervidobacterium ngatamarikiense

Class: Amino-acid biosynthesis. Proteins placed by automatic annotation (unreviewed entries).

Sub-pathway: D-alanine from L-alanine
Step 1 of 1: alanine racemase (EC 5.1.1.1). Genes: JM64_09110 (A0A172T512)
  L-alanine = D-alanine [RHEA:20249]
